# RNA processing > RNA modification > N6-threonylcarbamoylation > KEOPS/EKC threonylcarbamoyl-AMP synthase complex > component PCC1

Organism: Zostera marina
Source: MapMan bin assignment (PLAZA 5.0)

Genes assigned to this bin (1):
- Zosma06g12690

Identifier: 16.5.2.2.4
Parent bin: RNA processing > RNA modification > N6-threonylcarbamoylation > KEOPS/EKC threonylcarbamoyl-AMP synthase complex
